Oxidative phosphorylation - Thermoproteus uzoniensis
KEGG pathway tuz00190
Organism: Thermoproteus uzoniensis (Prokaryotes > Archaea > Thermoproteota > Thermoproteus)
Genes are placed on KEGG's reference pathway by orthology. The organism may not use every step.
Class: Metabolism > Energy metabolism

[Reactions]
Succinate + Quinone => Fumarate + Hydroquinone. Quinone + Succinate <=> Hydroquinone + Fumarate (R02164, EC 1.3.5.1). Catalysed by succinate dehydrogenase flavoprotein subunit: TUZN_0605, TUZN_0947; succinate dehydrogenase iron-sulfur subunit: TUZN_0606, TUZN_0946; succinate dehydrogenase cytochrome b subunit: TUZN_0607; succinate dehydrogenase subunit D: TUZN_0608.
Ubiquinone + NADH + H+ => Ubiquinol + NAD+. Ubiquinone + NADH + H+ + 4 H+ <=> Ubiquinol + NAD+ + 4 H+ (R11945, EC 7.1.1.2). Catalysed by NADH-quinone oxidoreductase subunit A: TUZN_0989, TUZN_1675; NADH-quinone oxidoreductase subunit B: TUZN_1211; NADH-quinone oxidoreductase subunit C: TUZN_1212; NADH-quinone oxidoreductase subunit D: TUZN_0988; NADH-quinone oxidoreductase subunit H: TUZN_2180; NADH-quinone oxidoreductase subunit J: TUZN_2176; NADH-quinone oxidoreductase subunit K: TUZN_2177; NADH-quinone oxidoreductase subunit M: TUZN_2175; NADH-quinone oxidoreductase subunit N: TUZN_0995.

[Other genes on the map]
TUZN_1077: prenyltransferase [K02257; EC 2.5.1.141]
TUZN_1256: protoheme IX farnesyltransferase [K02257; EC 2.5.1.141]
TUZN_1073: cytochrome C oxidase subunit II [K02826; EC 7.1.1.5]
TUZN_1074: Cytochrome C oxidase subunit I/III [K24011; EC 7.1.1.4]
TUZN_1323: Cytochrome bd-type quinol oxidase subunit 1-like protein [K00425; EC 7.1.1.7]
TUZN_1324: Cytochrome bd-type quinol oxidase subunit 1-like protein [K00425; EC 7.1.1.7]
TUZN_0706: cytochrome oxidase,subunit I (cydA-1) [K00425; EC 7.1.1.7]
TUZN_0707: cytochrome bd ubiquinol oxidase, subunit I [K00425; EC 7.1.1.7]
TUZN_1831: H+-transporting two-sector ATPase, alpha/beta subunit, central region [K02117; EC 7.1.2.2, 7.2.2.1]
TUZN_0811: H+-transporting two-sector ATPase, alpha/beta subunit, central region [K02118]
TUZN_0455: H+-transporting ATP synthase subunit C [K02119]
TUZN_0452: V-type ATPase, D subunit [K02120]
TUZN_1830: H+-transporting two-sector ATPase, E subunit [K02121]
TUZN_0456: hypothetical protein [K02107]
TUZN_1527: H+-transporting ATP synthase subunit I (atpI), putative [K02123]
TUZN_1988: V-type H+-transporting ATPase subunit I [K02123]
TUZN_0454: H+-transporting ATP synthase subunit C (atpC) [K02124]
TUZN_0823: inorganic pyrophosphatase [K01507; EC 3.6.1.1]

[Modules complete in this genome]
Succinate dehydrogenase, prokaryotes (M00149)
